Glyoxylate cycle in Aspergillus pseudotamarii

Class: Carbohydrate metabolism. Proteins placed by automatic annotation (unreviewed entries).

Sub-pathway: (S)-malate from isocitrate
Step 2 of 2: malate synthase (EC 2.3.3.9). Genes: BDV38DRAFT_293146 (A0A5N6SUS9)
  glyoxylate + acetyl-CoA + H2O = (S)-malate + CoA + H(+) [RHEA:18181]
